Glycerol degradation via glycerol kinase pathway in Spirosoma pollinicola

Class: Polyol metabolism. Proteins placed by automatic annotation (unreviewed entries).

Sub-pathway: sn-glycerol 3-phosphate from glycerol
Step 1 of 1: glycerol kinase (EC 2.7.1.30). Genes: glpK (CWM47_27565, A0A2K8Z616)
  glycerol + ATP = sn-glycerol 3-phosphate + ADP + H(+) [RHEA:21644]
